Lipid IV(A) biosynthesis in Pukyongiella litopenaei

Class: Glycolipid biosynthesis. Proteins placed by automatic annotation (unreviewed entries).

Sub-pathway: lipid IV(A) from (3R)-3-hydroxytetradecanoyl-[acyl-carrier-protein] and UDP-N-acetyl-alpha-D-glucosamine
Step 1 of 6: acyl-[acyl-carrier-protein]--UDP-N-acetylglucosamine O-acyltransferase (EC 2.3.1.129). Genes: lpxA (C6Y53_16655, A0A2S0MTI3)
  a (3R)-hydroxyacyl-[ACP] + UDP-N-acetyl-alpha-D-glucosamine = a UDP-3-O-[(3R)-3-hydroxyacyl]-N-acetyl-alpha-D-glucosamine + holo-[ACP] [RHEA:67812]
Step 2 of 6: UDP-3-O-acyl-N-acetylglucosamine deacetylase (EC 3.5.1.108). Genes: lpxC (C6Y53_02705, A0A2S0MLF2)
  a UDP-3-O-[(3R)-3-hydroxyacyl]-N-acetyl-alpha-D-glucosamine + H2O = a UDP-3-O-[(3R)-3-hydroxyacyl]-alpha-D-glucosamine + acetate [RHEA:67816]
Step 6 of 6: tetraacyldisaccharide 4'-kinase (EC 2.7.1.130). Genes: lpxK (C6Y53_06605, A0A2S0MNG2)
  a lipid A disaccharide + ATP = a lipid IVA + ADP + H(+) [RHEA:67840]
